HYPK
Organism: Homo sapiens
Evidence: text mining, prediction, high-throughput screens or automatic expansion of pathway diagrams; not curated as such by hand
Identifier: Q9NX55
Protein name: Huntingtin-interacting protein K

Text-mined or predicted regulation:
1. HSF1 (Heat shock factor protein 1) induces transcription of HYPK [ExTRI; PMID 24361604, 24465598]
2. Transcription factors without a cited paper, each regulates transcription of HYPK: ETS1, FOXA1, SPI1, TFAP2C [PAZAR, DoRothEA confidence D]